Glyoxylate cycle in Nonomuraea pusilla

Class: Carbohydrate metabolism. Proteins placed by automatic annotation (unreviewed entries).

Sub-pathway: (S)-malate from isocitrate
Step 2 of 2: malate synthase (EC 2.3.3.9). Genes: SAMN05660976_03092 (A0A1H7S8U3)
  glyoxylate + acetyl-CoA + H2O = (S)-malate + CoA + H(+) [RHEA:18181]
